MapMan bin: Solute transport > carrier-mediated transport > MFS superfamily > sugar transporter (SUT/SUC)
Species: Tripterygium wilfordii
Database: MapMan bin assignment (PLAZA 5.0)
Identifier: 24.2.2.4
Parent bin: Solute transport > carrier-mediated transport > MFS superfamily

Genes assigned to this bin (7):
TWI09G1122, TWI12G0941, TWI34G1567, TWI38G1798, TWI39G1005, TWI56G1227, TWI60G0502
